Oxidative phosphorylation in Drosophila kikkawai

Class: Energy metabolism. Proteins placed by automatic annotation (unreviewed entries).

Member: cytochrome-c oxidase (EC 7.1.1.9). Genes: COI (O63603)
  4 Fe(II)-[cytochrome c] + O2 + 8 H(+)(in) = 4 Fe(III)-[cytochrome c] + 2 H2O + 4 H(+)(out) [RHEA:11436]
Other members. Genes: COX7CL (A0A6P4HVD3), COX7C (A0A6P4I8D8), cype (A0A6P4ISU8), COX5A (A0A6P4J431), COX4L (A0A6P4J4E9), COX4 (A0A6P4JDT9), COX8 (A0A6P4JI49)
